Peptidoglycan biosynthesis in Solibacillus isronensis B3W22

Class: Cell wall biogenesis. Proteins placed by automatic annotation (unreviewed entries).

Member: D-alanine--D-alanine ligase (EC 6.3.2.4). Genes: ddl (B857_01818, K1KM82)
  2 D-alanine + ATP = D-alanyl-D-alanine + ADP + phosphate + H(+) [RHEA:11224]
Member: UDP-N-acetylmuramate dehydrogenase (EC 1.3.1.98). Genes: murB (B857_01838, K1KMB1)
  UDP-N-acetyl-alpha-D-muramate + NADP(+) = UDP-N-acetyl-3-O-(1-carboxyvinyl)-alpha-D-glucosamine + NADPH + H(+) [RHEA:12248]
Member: glutamate racemase (EC 5.1.1.3). Genes: murI (B857_01335, K1LNL0)
  L-glutamate = D-glutamate [RHEA:12813]
Member: UDP-N-acetylmuramoyl-L-alanine--D-glutamate ligase (EC 6.3.2.9). Genes: murD (B857_00262, K1L946)
  UDP-N-acetyl-alpha-D-muramoyl-L-alanine + D-glutamate + ATP = UDP-N-acetyl-alpha-D-muramoyl-L-alanyl-D-glutamate + ADP + phosphate + H(+) [RHEA:16429]
Member: UDP-N-acetylglucosamine 1-carboxyvinyltransferase (EC 2.5.1.7). Genes: murA1 (B857_00964, K1KPJ4), murAB (B857_00992, K1L6B5)
  phosphoenolpyruvate + UDP-N-acetyl-alpha-D-glucosamine = UDP-N-acetyl-3-O-(1-carboxyvinyl)-alpha-D-glucosamine + phosphate [RHEA:18681]
Member: UDP-N-acetylmuramate--L-alanine ligase (EC 6.3.2.8). Genes: murC (B857_03370, K1KMV3)
  UDP-N-acetyl-alpha-D-muramate + L-alanine + ATP = UDP-N-acetyl-alpha-D-muramoyl-L-alanine + ADP + phosphate + H(+) [RHEA:23372]
Member: UDP-N-acetylmuramoyl-tripeptide--D-alanyl-D-alanine ligase (EC 6.3.2.10). Genes: murF (B857_01817, K1LLV8)
  D-alanyl-D-alanine + UDP-N-acetyl-alpha-D-muramoyl-L-alanyl-gamma-D-glutamyl-meso-2,6-diaminopimelate + ATP = UDP-N-acetyl-alpha-D-muramoyl-L-alanyl-gamma-D-glutamyl-meso-2,6-diaminopimeloyl-D-alanyl-D-alanine + ADP + phosphate + H(+) [RHEA:28374]
Member: phospho-N-acetylmuramoyl-pentapeptide-transferase (EC 2.7.8.13). Genes: mraY (B857_00263, K1LS22)
  UDP-N-acetyl-alpha-D-muramoyl-L-alanyl-gamma-D-glutamyl-meso-2,6-diaminopimeloyl-D-alanyl-D-alanine + di-trans,octa-cis-undecaprenyl phosphate = di-trans,octa-cis-undecaprenyl diphospho-N-acetyl-alpha-D-muramoyl-L-alanyl-D-glutamyl-meso-2,6-diaminopimeloyl-D-alanyl-D-alanine + UMP [RHEA:28386]
Member: undecaprenyldiphospho-muramoylpentapeptide beta-N-acetylglucosaminyltransferase (EC 2.4.1.227). Genes: murG (B857_02767, K1KPP8)
  di-trans,octa-cis-undecaprenyl diphospho-N-acetyl-alpha-D-muramoyl-L-alanyl-D-glutamyl-meso-2,6-diaminopimeloyl-D-alanyl-D-alanine + UDP-N-acetyl-alpha-D-glucosamine = di-trans,octa-cis-undecaprenyl diphospho-[N-acetyl-alpha-D-glucosaminyl-(1->4)]-N-acetyl-alpha-D-muramoyl-L-alanyl-D-glutamyl-meso-2,6-diaminopimeloyl-D-alanyl-D-alanine + UDP + H(+) [RHEA:31227]
Other members. Genes: amj (B857_01546, K1KN99), dacA (B857_03641, K1KUD8), murE_2 (B857_00366, K1L4T3), ykuD (B857_02591, K1LJ95), murE_1 (B857_00288, K1LS51)
